# Butanoate metabolism - Polyodon spathula (Mississippi paddlefish)
KEGG pathway pspa00650
Organism: Polyodon spathula (Mississippi paddlefish) (Eukaryotes > Animals > Fishes > other Actinopterygii)
The steps and any description are KEGG's general ones. This genome's genes are matched to them by orthology.
Class: Metabolism > Carbohydrate metabolism

## GABA (gamma-Aminobutyrate) shunt (module M00027, complete in this genome)
1. L-Glutamate => 4-Aminobutanoate. L-Glutamate <=> 4-Aminobutanoate + CO2 (R00261, EC 4.1.1.15). Catalysed by glutamate decarboxylase: 121322290, 121312134, 121312748, 121323657, 121314124, 121314210.
2. 4-Aminobutanoate <=> Succinate semialdehyde. 4-Aminobutanoate + 2-Oxoglutarate <=> Succinate semialdehyde + L-Glutamate (R01648, EC 2.6.1.19). Catalysed by 4-aminobutyrate aminotransferase / (S)-3-amino-2-methylpropionate transaminase: 121301440, 121301638.
3. Succinate semialdehyde => Succinate. Succinate semialdehyde + NAD+ + H2O <=> Succinate + NADH + H+ (R00713, EC 1.2.1.24). Catalysed by succinate-semialdehyde dehydrogenase: aldh5a1 (121313023).

## Ketone body biosynthesis, acetyl-CoA => acetoacetate/3-hydroxybutyrate/acetone (module M00088, partly present)
1. Acetyl-CoA <=> Acetoacetyl-CoA. 2 Acetyl-CoA <=> CoA + Acetoacetyl-CoA (R00238, EC 2.3.1.9). Catalysed by acetyl-CoA C-acetyltransferase: acat2 (121316999), acat1 (121302708).
2. Acetoacetyl-CoA + Acetyl-CoA => (S)-3-Hydroxy-3-methylglutaryl-CoA. (S)-3-Hydroxy-3-methylglutaryl-CoA + CoA <=> Acetyl-CoA + H2O + Acetoacetyl-CoA (R01978, EC 2.3.3.10). Catalysed by hydroxymethylglutaryl-CoA synthase: 121300388, 121317171.
3. (S)-3-Hydroxy-3-methylglutaryl-CoA => Acetoacetate + Acetyl-CoA. (S)-3-Hydroxy-3-methylglutaryl-CoA <=> Acetyl-CoA + Acetoacetate (R01360, EC 4.1.3.4). Catalysed by hydroxymethylglutaryl-CoA lyase: hmgcll1 (121315747), hmgcl (121303383).
4. Acetoacetate <=> (R)-3-Hydroxybutanoate. (R)-3-Hydroxybutanoate + NAD+ <=> Acetoacetate + NADH + H+ (R01361, EC 1.1.1.30). Catalysed by 3-hydroxybutyrate dehydrogenase: bdh1 (121322562).
5. From the product of step 3: Acetoacetate => Acetone. Reaction R01366. No gene is listed for this step.

## Further reactions
* Acetoacetate <=> Acetoacetyl-CoA. Succinyl-CoA + Acetoacetate <=> Succinate + Acetoacetyl-CoA (R00410, EC 2.8.3.5). Catalysed by 3-oxoacid CoA-transferase: 121300489, 121317112.
* Acetoacetate => Acetoacetyl-CoA. ATP + Acetoacetate + CoA <=> AMP + Diphosphate + Acetoacetyl-CoA (R01357, EC 6.2.1.16). Catalysed by acetoacetyl-CoA synthetase: 121297183, 121299957.
* Butanoyl-CoA => Crotonoyl-CoA. Butanoyl-CoA + FAD <=> FADH2 + Crotonoyl-CoA (R01175, EC 1.3.8.1). Catalysed by butyryl-CoA dehydrogenase: acads (121299755).
* Butanoic acid => Butanoyl-CoA. ATP + Butanoic acid + CoA <=> AMP + Diphosphate + Butanoyl-CoA (R01176, EC 6.2.1.2). Catalysed by medium-chain acyl-CoA synthetase: 121309588, acsm3 (121330849).
* Crotonoyl-CoA <=> (S)-3-Hydroxybutanoyl-CoA. (S)-3-Hydroxybutanoyl-CoA <=> Crotonoyl-CoA + H2O (R03026, EC 4.2.1.17). Catalysed by enoyl-CoA hydratase: 121321807, 121325197; enoyl-CoA hydratase / 3-hydroxyacyl-CoA dehydrogenase / 3,2-trans-enoyl-CoA isomerase: ehhadh (121323163); enoyl-CoA hydratase / long-chain 3-hydroxyacyl-CoA dehydrogenase: 121315588, 121317462.
* (S)-3-Hydroxybutanoyl-CoA <=> Acetoacetyl-CoA. (S)-3-Hydroxybutanoyl-CoA + NAD+ <=> Acetoacetyl-CoA + NADH + H+ (R01975, EC 1.1.1.35). Catalysed by 3-hydroxyacyl-CoA dehydrogenase: hadh (121321782); enoyl-CoA hydratase / 3-hydroxyacyl-CoA dehydrogenase / 3,2-trans-enoyl-CoA isomerase: ehhadh.
* 2-Oxoglutarate => 2-Hydroxyglutarate. 2-Hydroxyglutarate + FAD <=> 2-Oxoglutarate + FADH2 (R03534, EC 1.1.99.2). Catalysed by 2-hydroxyglutarate dehydrogenase: l2hgdh (121329827).

## Compounds on the reference map, across all species
Pyruvate; Acetyl-CoA; L-Glutamate; 2-Oxoglutarate; Succinate; Succinyl-CoA; Fumarate; Methanol; Butanoyl-CoA; Acetoacetate; Acetone; Succinate semialdehyde; Butanoic acid; Acetoacetyl-CoA; 4-Aminobutanoate; (S)-3-Hydroxy-3-methylglutaryl-CoA; (R)-Malate; Diacetyl; (R)-Acetoin; Crotonoyl-CoA; 4-Hydroxybutanoic acid; (R)-3-Hydroxybutanoate; (S)-3-Hydroxybutanoyl-CoA; Maleic acid; Butanal; (S)-Acetoin; Propan-2-ol; Vinylacetyl-CoA; Glutaconyl-1-CoA; Butanoylphosphate; 2-Hydroxyglutarate; (R,R)-Butane-2,3-diol; (S,S)-Butane-2,3-diol; 2-Hydroxyglutaryl-CoA; (R)-3-Hydroxybutanoyl-CoA; (R)-3-((R)-3-Hydroxybutanoyloxy)butanoate; (S)-2-Acetolactate; 1-Butanol; Poly-beta-hydroxybutyrate; 3-Butynoate; 3-Butyn-1-al; 3-Butyn-1-ol; 4-Hydroxybutyryl-CoA; Methyl acetate; meso-2,3-Butanediol; Propane; Butane

## Modules complete in this genome
* GABA (gamma-Aminobutyrate) shunt (M00027)

## Related pathways
* Glycolysis / Gluconeogenesis; Citrate cycle (TCA cycle); Alanine, aspartate and glutamate metabolism; Arginine and proline metabolism; Pyruvate metabolism; Vitamin B6 metabolism
